(R)-mevalonate biosynthesis in Schistosoma japonicum

Class: Metabolic intermediate biosynthesis. Proteins placed by automatic annotation (unreviewed entries).

Sub-pathway: (R)-mevalonate from acetyl-CoA
Step 2 of 3: hydroxymethylglutaryl-CoA synthase (EC 2.3.3.10). Genes: EWB00_001648 (A0A4Z2DF49)
  acetoacetyl-CoA + acetyl-CoA + H2O = (3S)-3-hydroxy-3-methylglutaryl-CoA + CoA + H(+) [RHEA:10188]
